A KEGG organism pathway
Organism: Mycoplasma tullyi (Prokaryotes > Bacteria > Mycoplasmatota > Mycoplasma)
Derived from the reference map by orthology, which does not show that the pathway is active here.

[Genes]
  H3143_01020: DNA-directed RNA polymerase subunit beta [K03043; EC 2.7.7.6]
  rpoC (H3143_01025): DNA-directed RNA polymerase subunit beta' [K03046; EC 2.7.7.6]
  H3143_03110: DNA-directed RNA polymerase subunit alpha [K03040; EC 2.7.7.6]
  H3143_03270: DNA-directed RNA polymerase subunit delta [K03048]

This pathway is RNA polymerase - Mycoplasma tullyi.
KEGG pathway mtuy03020
Class: Genetic Information Processing > Transcription
